Carbon fixation pathways in prokaryotes - Acinetobacter haemolyticus
KEGG pathway ahl00720
Organism: Acinetobacter haemolyticus (Prokaryotes > Bacteria > other Gammaproteobacteria > Acinetobacter)
The steps and any description are KEGG's general ones. This genome's genes are matched to them by orthology.
Class: Metabolism > Energy metabolism

Carbon fixation is an important pathway for autotrophs living in various environments. Plants and cyanobacteria fix CO2 as organic compounds using solar energy mainly by the reductive pentose phosphate cycle (also called Calvin cycle, Calvin-Benson cycle, or Calvin-Benson-Bassham cycle). There are, at least, five additional carbon fixation pathways known to exist in autotrophic bacteria and archaea, which differ in reducing compounds, energy source, and oxygen sensitivity of enzymes. (i) The reductive citric acid cycle (Arnon-Buchanan cycle) is found in microaerophiles and anaerobes, such as green sulfur bacteria. In one complete turn of this cycle, four molecules of CO2 are fixed by the enzymes that are sensitive to oxygen, resulting in the production of one molecule of oxaloacetate, which is itself an intermediate of the cycle. (ii) The reductive acetyl-CoA pathway (Wood-Ljungdahl pathway) is found in strictly anaerobic bacteria and archaea (Proteobacteria, Planctomycetes, Spirochaetes, and Euryarchaeota), some of which are methane-forming. A bifunctional enzyme, carbon monoxide dehydrogenase/acetyl-CoA synthase, catalyzes the reactions from CO2 to CO and from CO2 to a methyl group, and then to generate acetyl-CoA. (iii) The 3-hydroxypropionate bicycle is found in some green non-sulphur bacteria of the family Chloroflexaceae. In one complete turn of this bicycle, three molecules of bicarbonate are converted into one molecule of pyruvate. In addition, this bicycle provides the secondary benefit of useful intermediates for biosynthesis: acetyl-CoA, glyoxylate, and succinyl-CoA. (iv) The hydroxypropionate-hydroxybutyrate cycle is found in aerobic Crenarchaeota, Acidianus, Metallosphaera, and Sulfolobales. Some of the intermediates and the carboxylation reactions are the same as in the 3-hydroxypropionate bicycle. One complete turn of this cycle generates two molecules of acetyl-CoA, one of which is reutilized in the the cycle and the other is removed for cell material biosynthesis. (v) The dicarboxylate-hydroxybutyrate cycle was named after its intermediates: succinate (a kind of dicarboxylate) and hydroxybutyrate. This cycle has been found only in Ignicoccus hospitals, a strictly anaerobic hyperthermophilic archaea. Recent genome study suggests that this cycle may exist in Desulfurococcales (to which Ignicoccus belongs) and Thermoproteales (a taxon close to the origin of archaea). The first half of the cycle, from acetyl-CoA to succinate-CoA, corresponds to the reductive citric acid cycle and the latter half of the cycle, from succinate-CoA to two molecules of acetyl-CoA, corresponds to the hydroxypropionate-hydroxybutyrate cycle.

## Phosphate acetyltransferase-acetate kinase pathway, acetyl-CoA => acetate (module M00579, complete in this genome)
1) Acetyl-CoA <=> Acetyl phosphate. Acetyl-CoA + Orthophosphate <=> CoA + Acetyl phosphate (R00230, EC 2.3.1.8). Catalysed by phosphate acetyltransferase: AHTJS_02520.
2) Acetyl phosphate <=> Acetate. ATP + Acetate <=> ADP + Acetyl phosphate (R00315, EC 2.7.2.1). Catalysed by acetate kinase: AHTJS_02525.

## Reductive citrate cycle (Arnon-Buchanan cycle) (module M00173, partly present)
1) Acetyl-CoA => Pyruvate. Reaction R01196 or R10866. No gene is listed for this step.
2) Pyruvate => Phosphoenolpyruvate. ATP + Pyruvate + H2O <=> AMP + Phosphoenolpyruvate + Orthophosphate (R00199, EC 2.7.9.2). Catalysed by pyruvate, water dikinase: AHTJS_09790.
3) Phosphoenolpyruvate => Oxaloacetate. Orthophosphate + Oxaloacetate <=> H2O + Phosphoenolpyruvate + CO2 (R00345, EC 4.1.1.31). Catalysed by phosphoenolpyruvate carboxylase: AHTJS_00180.
4) Oxaloacetate => (S)-Malate. (S)-Malate + NAD+ <=> Oxaloacetate + NADH + H+ (R00342, EC 1.1.1.37). Catalysed by malate dehydrogenase: AHTJS_14070.
5) (S)-Malate <=> Fumarate. (S)-Malate <=> Fumarate + H2O (R01082, EC 4.2.1.2). Catalysed by fumarate hydratase, class I: AHTJS_02500; fumarate hydratase, class II: AHTJS_07345.
6) Fumarate <=> Succinate. Quinone + Succinate <=> Hydroquinone + Fumarate (R02164, EC 1.3.5.1). Catalysed by succinate dehydrogenase flavoprotein subunit: AHTJS_04015; succinate dehydrogenase iron-sulfur subunit: sdhB (AHTJS_04020); succinate dehydrogenase cytochrome b subunit: AHTJS_04005; succinate dehydrogenase membrane anchor subunit: AHTJS_04010.
7) Succinate => Succinyl-CoA. ATP + Succinate + CoA <=> ADP + Orthophosphate + Succinyl-CoA (R00405, EC 6.2.1.5). Catalysed by succinyl-CoA synthetase alpha subunit: AHTJS_04050; succinyl-CoA synthetase beta subunit: AHTJS_04045.
8) Succinyl-CoA => 2-Oxoglutarate. Reaction R01197. No gene is listed for this step.
9) 2-Oxoglutarate => Isocitrate. Isocitrate + NADP+ <=> 2-Oxoglutarate + CO2 + NADPH + H+ (R00267, EC 1.1.1.42). Catalysed by isocitrate dehydrogenase: AHTJS_11130, AHTJS_11140.
10) Isocitrate => cis-Aconitate. Isocitrate <=> cis-Aconitate + H2O (R01900, EC 4.2.1.3). Catalysed by aconitate hydratase 2 / 2-methylisocitrate dehydratase: AHTJS_09405.
11) cis-Aconitate => Citrate. Citrate <=> cis-Aconitate + H2O (R01325, EC 4.2.1.3). Catalysed by aconitate hydratase 2 / 2-methylisocitrate dehydratase: AHTJS_09405.
12) Citrate => (3S)-Citryl-CoA. Reaction R01322. No gene is listed for this step.
13) (3S)-Citryl-CoA => Oxaloacetate + Acetyl-CoA. Reaction R00354. No gene is listed for this step.

## Further reactions
* Acetyl-CoA => Malonyl-CoA. ATP + Acetyl-CoA + HCO3- <=> ADP + Orthophosphate + Malonyl-CoA (R00742, EC 6.4.1.2). Catalysed by acetyl-CoA carboxylase, biotin carboxylase subunit: AHTJS_07200; acetyl-CoA carboxylase carboxyl transferase subunit alpha: AHTJS_13045; acetyl-CoA carboxylase carboxyl transferase subunit beta: AHTJS_03115; acetyl-CoA carboxylase biotin carboxyl carrier protein: AHTJS_07205.
* Acetoacetyl-CoA => Acetyl-CoA. 2 Acetyl-CoA <=> CoA + Acetoacetyl-CoA (R00238, EC 2.3.1.9). Catalysed by acetyl-CoA C-acetyltransferase: AHTJS_03265, AHTJS_07930, AHTJS_06795, AHTJS_03195.
* 10-Formyltetrahydrofolate => 5,10-Methenyltetrahydrofolate. 5,10-Methenyltetrahydrofolate + H2O <=> 10-Formyltetrahydrofolate + H+ (R01655, EC 3.5.4.9). Catalysed by methylenetetrahydrofolate dehydrogenase (NADP+) / methenyltetrahydrofolate cyclohydrolase: AHTJS_11545.
* 5,10-Methenyltetrahydrofolate => 5,10-Methylenetetrahydrofolate. 5,10-Methylenetetrahydrofolate + NADP+ <=> 5,10-Methenyltetrahydrofolate + NADPH (R01220, EC 1.5.1.5). Catalysed by methylenetetrahydrofolate dehydrogenase (NADP+) / methenyltetrahydrofolate cyclohydrolase: AHTJS_11545.
* 5,10-Methylenetetrahydrofolate => 5-Methyltetrahydrofolate. 5-Methyltetrahydrofolate + NAD+ <=> 5,10-Methylenetetrahydrofolate + NADH + H+ (R07168, EC 1.5.1.54). Catalysed by methylenetetrahydrofolate reductase (NADH): AHTJS_10090.
* Acetate => Acetyl-CoA. ATP + Acetate + CoA <=> AMP + Diphosphate + Acetyl-CoA (R00235, EC 6.2.1.1). Catalysed by acetyl-CoA synthetase: AHTJS_16240, AHTJS_00850.

## Modules complete in this genome
* Phosphate acetyltransferase-acetate kinase pathway, acetyl-CoA => acetate (M00579)
